Phosphoenolpyruvate carboxykinase, cytosolic [GTP] (Pck1, UniProt P07379)

Organism: Rattus norvegicus
EC: 4.1.1.32

Function
Catalyzes the conversion of oxaloacetate (OAA) to phosphoenolpyruvate (PEP), the rate-limiting step in the metabolic pathway that produces glucose from lactate and other precursors derived from the citric acid cycle.

Reactions catalysed
Guanosine triphosphate + Oxalacetic acid <=> Guanosine diphosphate + Phosphoenolpyruvic acid + Carbon dioxide